Hyaluronan biosynthesis in Lanius ludovicianus

Class: Glycan biosynthesis. Proteins placed by automatic annotation (unreviewed entries).

Member: hyaluronan synthase (EC 2.4.1.212). Genes: Has2 (LANLUD_R03445, A0A7K5RNF7)
  [hyaluronan](n) + UDP-N-acetyl-alpha-D-glucosamine = N-acetyl-beta-D-glucosaminyl-(1->4)-[hyaluronan](n) + UDP + H(+) [RHEA:20465]
  N-acetyl-beta-D-glucosaminyl-(1->4)-[hyaluronan](n) + UDP-alpha-D-glucuronate = [hyaluronan](n+1) + UDP + H(+) [RHEA:12528]
